EMBL GEMs Treponema azotonutricium ZAS 9: Glutamate metabolism
Organism: Treponema azotonutricium ZAS 9
4 reactions and 4 genes.
The model file names no subsystems; reactions are grouped by the subsystem or pathway that their identifiers have in BiGG, VMH, KEGG or MetaCyc, so a group may be only a fragment of its pathway.

1. Glutamine synthetase, EC 6.3.1.2
   ATP + L-Glutamate + Ammonium → ADP + L-Glutamine + H+ + Phosphate  (cytosol)
   Genes: WP_015712587.1

2. Glutamate synthase (NADPH), EC 1.4.1.13
   2-Oxoglutarate + L-Glutamine + H+ + NADPH → 2 L-Glutamate + NADP+  (cytosol)
   Genes: WP_015710431.1 and WP_015710432.1

3. Glutamate dehydrogenase  NAD, EC 1.4.1.4
   L-Glutamate + H2O + NAD+ → 2-Oxoglutarate + H+ + NADH + Ammonium  (cytosol)
   Genes: WP_015713063.1

4. Glutamate dehydrogenase (NADP), EC 1.4.1.4
   L-Glutamate + H2O + NADP+ ⇌ 2-Oxoglutarate + H+ + NADPH + Ammonium  (cytosol)
   Genes: WP_015713063.1

Genes: WP_015712587.1, WP_015713063.1, WP_015710431.1, WP_015710432.1